7,8-dihydroneopterin triphosphate biosynthesis in Corallococcus aberystwythensis

Class: Cofactor biosynthesis. Proteins placed by automatic annotation (unreviewed entries).

Sub-pathway: 7,8-dihydroneopterin triphosphate from GTP
Step 1 of 1: GTP cyclohydrolase I (EC 3.5.4.16). Genes: D7W81_06620 (A0A3A8QTT0)
  GTP + H2O = 7,8-dihydroneopterin 3'-triphosphate + formate + H(+) [RHEA:17473]
